Cofactor and Prosthetic Group Biosynthesis in Microbacterium foliorum DSM 12966
Subsystem of EMBL GEMs Microbacterium foliorum DSM 12966, a genome-scale metabolic model of Microbacterium foliorum DSM 12966. It holds 109 reactions and 89 genes.
The model file names no subsystems; reactions are grouped by the subsystem or pathway that their identifiers have in BiGG, VMH, KEGG or MetaCyc, so a group may be only a fragment of its pathway.

- 4-amino-4-deoxychorismate → 4-Aminobenzoate + H+ + Pyruvate in the cytosol. 4-aminobenzoate synthase (EC 4.1.3.38), encoded by DXT68_RS12550 or WP_082069068.1.
- 4-Aminobenzoate + 6-hydroxymethyl-dihydropterin pyrophosphate → Dihydropteroate + Diphosphate in the cytosol. Dihydropteroate synthase (EC 2.5.1.15), encoded by folP.
- ATP + Dihydropteroate + L-Glutamate → ADP + 7,8-Dihydrofolate + H+ + Phosphate in the cytosol. Dihydrofolate synthase (EC 6.3.2.17), encoded by DXT68_RS10105.
- 7,8-Dihydrofolate + H+ + Nicotinamide adenine dinucleotide phosphate - reduced ⇌ Nicotinamide adenine dinucleotide phosphate + 5,6,7,8-Tetrahydrofolate in the cytosol. Dihydrofolate reductase (EC 1.5.1.3), encoded by DXT68_RS07020.
- Glyceraldehyde 3-phosphate + H+ + Pyruvate → CO2 + 1-deoxy-D-xylulose 5-phosphate in the cytosol. 1-deoxy-D-xylulose 5-phosphate synthase (EC 2.2.1.7), encoded by dxs.
- 1-deoxy-D-xylulose 5-phosphate + H+ + Nicotinamide adenine dinucleotide phosphate - reduced → 2-C-methyl-D-erythritol 4-phosphate + Nicotinamide adenine dinucleotide phosphate in the cytosol. 1-deoxy-D-xylulose reductoisomerase (EC 1.1.1.267), encoded by dxr.
- 2-C-methyl-D-erythritol 4-phosphate + CTP + H+ → 4-(cytidine 5'-diphospho)-2-C-methyl-D-erythritol + Diphosphate in the cytosol. 2-C-methyl-D-erythritol 4-phosphate cytidylyltransferase (EC 2.7.7.60), no gene assigned.
- 4-(cytidine 5'-diphospho)-2-C-methyl-D-erythritol + ATP → 2-phospho-4-(cytidine 5'-diphospho)-2-C-methyl-D-erythritol + ADP + H+ in the cytosol. 4-(cytidine 5'-diphospho)-2-C-methyl-D-erythritol kinase (EC 2.7.1.148), encoded by DXT68_RS11690.
- 2-phospho-4-(cytidine 5'-diphospho)-2-C-methyl-D-erythritol → 2-C-methyl-D-erythritol 2,4-cyclodiphosphate + CMP in the cytosol. 2-C-methyl-D-erythritol 2,4-cyclodiphosphate synthase (EC 4.6.1.12), encoded by WP_052677733.1.
- 2-C-methyl-D-erythritol 2,4-cyclodiphosphate + Nicotinamide adenine dinucleotide - reduced → 1-hydroxy-2-methyl-2-(E)-butenyl 4-diphosphate + H2O + Nicotinamide adenine dinucleotide in the cytosol. 2C-methyl-D-erythritol 2,4 cyclodiphosphate dehydratase, encoded by WP_017830970.1.
- H+ + 1-hydroxy-2-methyl-2-(E)-butenyl 4-diphosphate + Nicotinamide adenine dinucleotide - reduced → Dimethylallyl diphosphate + H2O + Nicotinamide adenine dinucleotide in the cytosol. 1-hydroxy-2-methyl-2-(E)-butenyl 4-diphosphate reductase (dmpp) (EC 1.17.1.2), encoded by rpsA or WP_045255570.1.
- Dimethylallyl diphosphate + Isopentenyl diphosphate → Geranyl diphosphate + Diphosphate in the cytosol. Dimethylallyltranstransferase (EC 2.5.1.1), encoded by DXT68_RS10565 or DXT68_RS13420 or WP_052677569.1.
- Geranyl diphosphate + Isopentenyl diphosphate → Farnesyl diphosphate + Diphosphate in the cytosol. Geranyltranstransferase (EC 2.5.1.10), encoded by DXT68_RS10565 or DXT68_RS13420 or DXT68_RS05395.
- Farnesyl diphosphate + 5 Isopentenyl diphosphate → All-trans-Octaprenyl diphosphate + 5 Diphosphate in the cytosol. Octaprenyl pyrophosphate synthase (EC 2.5.1.90), encoded by DXT68_RS13420.
- 1,4-Dihydroxy-2-naphthoate + All-trans-Octaprenyl diphosphate → 2-Demethylmenaquinone 8 + CO2 + H+ + Diphosphate in the cytosol. 1,4-dihydroxy-2-naphthoate octaprenyltransferase, encoded by DXT68_RS13575.
- Isopentenyl diphosphate ⇌ Dimethylallyl diphosphate in the cytosol. Isopentenyl-diphosphate D-isomerase (EC 5.3.3.2), encoded by idi.
- H+ + 1-hydroxy-2-methyl-2-(E)-butenyl 4-diphosphate + Nicotinamide adenine dinucleotide - reduced → H2O + Isopentenyl diphosphate + Nicotinamide adenine dinucleotide in the cytosol. 1-hydroxy-2-methyl-2-(E)-butenyl 4-diphosphate reductase (ipdp) (EC 1.17.1.2), encoded by rpsA or WP_045255570.1.
- L-Aspartate + H+ → Beta-Alanine + CO2 in the cytosol. Aspartate 1-decarboxylase (EC 4.1.1.15), encoded by DXT68_RS08630.
- Beta-Alanine + ATP + (R)-Pantoate → AMP + H+ + (R)-Pantothenate + Diphosphate in the cytosol. Pantothenate synthase (EC 6.3.2.1), no gene assigned.
- ATP + (R)-Pantothenate → D-4'-Phosphopantothenate + ADP + H+ in the cytosol. Pantothenate kinase (EC 2.7.1.33), encoded by coaA.
- D-4'-Phosphopantothenate + CTP + L-Cysteine → N-((R)-4-Phosphopantothenoyl)-L-cysteine + CMP + H+ + Diphosphate in the cytosol. Phosphopantothenate-cysteine ligase (EC 6.3.2.5), encoded by coaBC.
- N-((R)-4-Phosphopantothenoyl)-L-cysteine + H+ → CO2 + Pantetheine 4'-phosphate in the cytosol. Phosphopantothenoylcysteine decarboxylase (EC 4.1.1.36), encoded by coaBC.
- ATP + H+ + Pantetheine 4'-phosphate → Dephospho-CoA + Diphosphate in the cytosol. Pantetheine-phosphate adenylyltransferase (EC 2.7.7.3), encoded by coaD.
- ATP + Dephospho-CoA → ADP + Coenzyme A + H+ in the cytosol. Dephospho-CoA kinase (EC 2.7.1.24), encoded by coaE.
- L-Aspartate + Ubiquinone-8 → H+ + Iminoaspartate + Ubiquinol-8 in the cytosol. L-aspartate oxidase, encoded by DXT68_RS05580.
- Dihydroxyacetone phosphate + Iminoaspartate → 2 H2O + Phosphate + Quinolinate in the cytosol. Quinolinate synthase (EC 2.5.1.72), encoded by nadA.
- 2 H+ + 5-Phospho-alpha-D-ribose 1-diphosphate + Quinolinate → CO2 + Nicotinate D-ribonucleotide + Diphosphate in the cytosol. Nicotinate-nucleotide diphosphorylase (carboxylating) (EC 2.4.2.19), encoded by nadC.
- L-Aspartate + Menaquinone 8 → H+ + Iminoaspartate + Menaquinol 8 in the cytosol. L-aspartate oxidase, encoded by DXT68_RS05580.
- L-Aspartate + Fumarate → H+ + Iminoaspartate + Succinate in the cytosol. L-aspartate oxidase (EC 1.5.99), encoded by DXT68_RS05580.
- L-Aspartate + O2 → H+ + Hydrogen peroxide + Iminoaspartate in the cytosol. L-aspartate oxidase (EC 1.4.3.16), encoded by DXT68_RS05580.
- GTP + H2O → Cyclic pyranopterin monophosphate + Diphosphate in the cytosol. Cyclic pyranopterin monophosphate synthase (EC 4.1.99.18), encoded by moaA and moaC.
- Cyclic pyranopterin monophosphate + Cu2+ + 2 MoaD Protein with thiocarboxylate → 5 H+ + 2 MoaD Protein with carboxylate + Molybdopterin in the cytosol. Molybdopterin synthase, no gene assigned.
- ATP + H+ + MoaD Protein with carboxylate → MoaD Protein with bound AMP + Diphosphate in the cytosol. Molybdopterin synthase sulfurylase, no gene assigned.
- IscS with bound sulfur + MoaD Protein with bound AMP + Nicotinamide adenine dinucleotide - reduced → AMP + IscS sulfur acceptor protein + MoaD Protein with thiocarboxylate + Nicotinamide adenine dinucleotide in the cytosol. MoaD sulfuration (nadh, assumed), no gene assigned.
- L-Cysteine + IscS sulfur acceptor protein → L-Alanine + IscS with bound sulfur in the cytosol. ISC Cysteine desulfuration, encoded by DXT68_RS05570.
- ATP + H+ + Molybdopterin → Adenylated molybdopterin + Diphosphate in the cytosol. Molybdopterin adenylyltransferase (EC 2.7.7.75), encoded by DXT68_RS01890.
- Molybdenum cofactor + Adenylated molybdopterin → AMP + Bis-molybdenum cofactor + Cu2+ in the cytosol. Bis-molybdenum cofactor synthase, encoded by DXT68_RS01910.
- Bis-molybdenum cofactor + GTP + H+ → Bis-molybdopterin mono-guanine dinucleotide + Diphosphate in the cytosol. Bis-molybdopterin guanine dinucleotide synthase (single GDP), no gene assigned.
- Bis-molybdopterin mono-guanine dinucleotide + GTP + H+ → Bis-molybdopterin guanine dinucleotide + Diphosphate in the cytosol. Bis-molybdopterin guanine dinucleotide synthase, no gene assigned.
- 2 H+ + Molybdate + Adenylated molybdopterin → AMP + Cu2+ + H2O + Molybdenum cofactor in the cytosol. Molybdenum cofactor synthase, encoded by DXT68_RS01910.
- D-Ribulose 5-phosphate → 3,4-dihydroxy-2-butanone 4-phosphate + Formate + H+ in the cytosol. 3,4-Dihydroxy-2-butanone-4-phosphate synthase (EC 4.1.99.12), encoded by DXT68_RS16250 or ribA.
- 4-(1-D-Ribitylamino)-5-aminouracil + 3,4-dihydroxy-2-butanone 4-phosphate → 6,7-Dimethyl-8-(1-D-ribityl)lumazine + 2 H2O + Phosphate in the cytosol. Riboflavin synthase (EC 2.5.1.78), encoded by ribH and DXT68_RS05175.
- 2 6,7-Dimethyl-8-(1-D-ribityl)lumazine → 4-(1-D-Ribitylamino)-5-aminouracil + Riboflavin in the cytosol. Riboflavin synthase (EC 2.5.1.9), encoded by ribH and DXT68_RS05175.
- ATP + Riboflavin → ADP + FMN + H+ in the cytosol. Riboflavin kinase (EC 2.7.1.26), encoded by DXT68_RS06825 or WP_045255623.1.
- ATP + FMN + H+ → Flavin adenine dinucleotide oxidized + Diphosphate in the cytosol. FMN adenylyltransferase (EC 2.7.7.2), encoded by DXT68_RS06825.
- FMN + H+ + Nicotinamide adenine dinucleotide - reduced → Reduced FMN + Nicotinamide adenine dinucleotide in the cytosol. FMN reductase (EC 1.5.1.42), encoded by msuE or DXT68_RS14020 or DXT68_RS06940.
- FMN + H+ + Nicotinamide adenine dinucleotide phosphate - reduced → Reduced FMN + Nicotinamide adenine dinucleotide phosphate in the cytosol. FMN reductase (EC 1.5.1.39), encoded by msuE or DXT68_RS06940.
- Flavin adenine dinucleotide oxidized + H+ + Nicotinamide adenine dinucleotide - reduced → Flavin adenine dinucleotide reduced + Nicotinamide adenine dinucleotide in the cytosol. FAD reductase (EC 1.5.1.45), encoded by thiM or WP_082068944.1.
- ATP + GDP → AMP + H+ + Guanosine 3',5'-bis(diphosphate) in the cytosol. GDP diphosphokinase (EC 2.7.6.5), no gene assigned.
- H2O + Guanosine 3',5'-bis(diphosphate) → GDP + Diphosphate in the cytosol. Guanosine-3',5'-bis(diphosphate) 3'-diphosphatase (EC 3.1.7.2), encoded by DXT68_RS05235.
- Oxidized glutathione + H+ + Nicotinamide adenine dinucleotide phosphate - reduced ⇌ 2 Reduced glutathione + Nicotinamide adenine dinucleotide phosphate in the cytosol. Glutathione oxidoreductase (EC 1.8.1.7), no gene assigned.
- GTP + H2O → 2-Amino-4-hydroxy-6-(erythro-1,2,3-trihydroxypropyl)dihydropteridine triphosphate + Formate + H+ in the cytosol. GTP cyclohydrolase I (EC 3.5.4.16), encoded by folE.
- 2-Amino-4-hydroxy-6-(erythro-1,2,3-trihydroxypropyl)dihydropteridine triphosphate + H2O → Dihydroneopterin monophosphate + H+ + Diphosphate in the cytosol. Dihydroneopterin triphosphate pyrophosphatase (EC 3.6.1.67), encoded by DXT68_RS00085 or recQ or DXT68_RS10890.
- Dihydroneopterin monophosphate + H2O → Dihydroneopterin + Phosphate in the cytosol. Dihydroneopterin monophosphate dephosphorylase (EC 3.6.1.-), encoded by recQ.
- Dihydroneopterin ⇌ 6-hydroxymethyl dihydropterin + Glycolaldehyde in the cytosol. Dihydroneopterin aldolase reversible (EC 4.1.2.25), encoded by folB.
- 6-hydroxymethyl dihydropterin + ATP → 6-hydroxymethyl-dihydropterin pyrophosphate + AMP + H+ in the cytosol. 6-hydroxymethyl-dihydropterin pyrophosphokinase (EC 2.7.6.3), encoded by folK.
- GTP + 3 H2O → 2,5-Diamino-6-(ribosylamino)-4-(3H)-pyrimidinone 5'-phosphate + Formate + 2 H+ + Diphosphate in the cytosol. GTP cyclohydrolase II (25drapp) (EC 3.5.4.25), encoded by DXT68_RS16250.
- 2,5-Diamino-6-(ribosylamino)-4-(3H)-pyrimidinone 5'-phosphate + H+ + H2O → 5-Amino-6-(5'-phosphoribosylamino)uracil + Ammonium in the cytosol. Diaminohydroxyphosphoribosylaminopryrimidine deaminase (25drapp) (EC 3.5.4.26), encoded by ribD.
- 5-Amino-6-(5'-phosphoribosylamino)uracil + H+ + Nicotinamide adenine dinucleotide phosphate - reduced → 5-Amino-6-(5'-phosphoribitylamino)uracil + Nicotinamide adenine dinucleotide phosphate in the cytosol. 5-amino-6-(5-phosphoribosylamino)uracil reductase (EC 1.1.1.193), no gene assigned.
- 5-Amino-6-(5'-phosphoribitylamino)uracil + H2O → 4-(1-D-Ribitylamino)-5-aminouracil + Phosphate in the cytosol. Pyrimidine phosphatase (EC 3.1.3.-), no gene assigned.
- ATP + GTP → AMP + Guanosine 3'-diphosphate 5'-triphosphate + H+ in the cytosol. GTP diphosphokinase (EC 2.7.6.5), encoded by DXT68_RS01875 or DXT68_RS08580.
- Guanosine 3'-diphosphate 5'-triphosphate + H2O → GTP + Diphosphate in the cytosol. Guanosine 3'-diphosphate 5'-triphosphate 3'-diphosphatase (EC 3.1.7.2), encoded by DXT68_RS05235.
- 4-Methyl-5-(2-hydroxyethyl)-thiazole + ATP → 4-Methyl-5-(2-phosphoethyl)-thiazole + ADP + H+ in the cytosol. Hydroxyethylthiazole kinase (EC 2.7.1.50), encoded by thiM.
- 2-Methyl-4-amino-5-hydroxymethylpyrimidine diphosphate + 4-Methyl-5-(2-phosphoethyl)-thiazole + H+ → Diphosphate + Thiamin monophosphate in the cytosol. Thiamine-phosphate diphosphorylase (EC 2.5.1.3), encoded by DXT68_RS11005.
- ATP + Thiamin monophosphate → ADP + Thiamine diphosphate in the cytosol. Thiamine-phosphate kinase (EC 2.7.4.16), encoded by thiL.
- 2-Oxoglutarate + H+ + Thiamine diphosphate → CO2 + Succinate semialdehyde-thiamin diphosphate anion in the cytosol. 2-oxoglutarate decarboxylase (EC 4.1.1.71), encoded by menD.
- Isochorismate + Succinate semialdehyde-thiamin diphosphate anion → 2-Succinyl-6-hydroxy-2,4-cyclohexadiene-1-carboxylate + Pyruvate + Thiamine diphosphate in the cytosol. 2-succinyl-6-hydroxy-2,4-cyclohexadiene 1-carboxylate synthase, encoded by menD.
- 2-Succinyl-6-hydroxy-2,4-cyclohexadiene-1-carboxylate → H2O + O-Succinylbenzoate in the cytosol. O-succinylbenzoate-CoA synthase (EC 4.2.1.113), encoded by DXT68_RS03870.
- ATP + Coenzyme A + O-Succinylbenzoate → AMP + Diphosphate + O-Succinylbenzoyl-CoA in the cytosol. O-succinylbenzoate-CoA ligase (EC 6.2.1.26), encoded by DXT68_RS03880.
- O-Succinylbenzoyl-CoA → Coenzyme A + 1,4-Dihydroxy-2-naphthoate in the cytosol. Naphthoate synthase (EC 4.1.3.36), encoded by DXT68_RS03875.
- 4-Amino-5-hydroxymethyl-2-methylpyrimidine + ATP → 4-Amino-2-methyl-5-phosphomethylpyrimidine + ADP + H+ in the cytosol. Hydroxymethylpyrimidine kinase (ATP) (EC 2.7.1.49), encoded by DXT68_RS11005 or pdxY.
- 4-Amino-2-methyl-5-phosphomethylpyrimidine + ATP → 2-Methyl-4-amino-5-hydroxymethylpyrimidine diphosphate + ADP in the cytosol. Phosphomethylpyrimidine kinase (EC 2.7.4.7), encoded by DXT68_RS11005.
- 2-Methyl-4-amino-5-hydroxymethylpyrimidine diphosphate + H2O → 4-Amino-2-methyl-5-phosphomethylpyrimidine + H+ + Phosphate in the cytosol. 2-Methyl-4-amino-5-hydroxymethylpyrimidine diphosphatase, encoded by DXT68_RS03085.
- Chorismate ⇌ Isochorismate in the cytosol. Isochorismate synthase (EC 5.4.4.2), encoded by DXT68_RS13435.
- H2O + Isochorismate → 2,3-Dihydro-2,3-dihydroxybenzoate + Pyruvate in the cytosol. Isochorismatase (EC 3.3.2.1), no gene assigned.
- 2,3-Dihydro-2,3-dihydroxybenzoate + Nicotinamide adenine dinucleotide ⇌ 2,3-Dihydroxybenzoate + H+ + Nicotinamide adenine dinucleotide - reduced in the cytosol. 2,3-dihydro-2,3-dihydroxybenzoate dehydrogenase (EC 1.3.1.28), encoded by DXT68_RS05035 or DXT68_RS10030 or DXT68_RS03360.
- 2,3-Dihydroxybenzoate + ATP + H+ → (2,3-Dihydroxybenzoyl)adenylate + Diphosphate in the cytosol. 2,3-dihydroxybenzoate adenylate synthase (EC 2.7.7.58), no gene assigned.
- 3 (2,3-Dihydroxybenzoyl)adenylate + 3 L-seryl-AMP → 6 AMP + Enterochelin + 9 H+ in the cytosol. Enterochelin synthase, encoded by WP_045252838.1.
- 3-Methyl-2-oxobutanoate + H2O + 5,10-Methylenetetrahydrofolate → 2-Dehydropantoate + 5,6,7,8-Tetrahydrofolate in the cytosol. 3-methyl-2-oxobutanoate hydroxymethyltransferase (EC 2.1.2.11), no gene assigned.
- 2-Dehydropantoate + H+ + Nicotinamide adenine dinucleotide phosphate - reduced → Nicotinamide adenine dinucleotide phosphate + (R)-Pantoate in the cytosol. 2-dehydropantoate 2-reductase (EC 1.1.1.169), encoded by ilvC.
- H2O + Nicotinamide adenine dinucleotide → AMP + 2 H+ + NMN in the cytosol. NAD diphosphatase (EC 3.6.1.9), encoded by ligA or nudC.
- H2O + NMN → H+ + Nicotinamide + Alpha-D-Ribose 5-phosphate in the cytosol. NMN nucleosidase (EC 3.2.2.14), no gene assigned.
- H2O + Nicotinamide → Nicotinate + Ammonium in the cytosol. Nicotinamidase (EC 3.5.1.19), encoded by DXT68_RS00295 or DXT68_RS12600.
- ATP + H2O + Nicotinate + 5-Phospho-alpha-D-ribose 1-diphosphate → ADP + Nicotinate D-ribonucleotide + Phosphate + Diphosphate in the cytosol. Nicotinic acid mononucleotide pyrophosphorylase (EC 6.3.4.21), encoded by DXT68_RS11305.
- ATP + Nicotinamide adenine dinucleotide → ADP + H+ + Nicotinamide adenine dinucleotide phosphate in the cytosol. NAD kinase (EC 2.7.1.23), encoded by DXT68_RS10905.
- ATP + Deamino-NAD+ + Ammonium → AMP + H+ + Nicotinamide adenine dinucleotide + Diphosphate in the cytosol. NAD synthase (nh3) (EC 6.3.1.5), encoded by nadE.
- ATP + N Ribosylnicotinamide C11H15N2O5 → ADP + H+ + NMN in the cytosol. Ribosylnicotinamide kinase (EC 2.7.1.22), encoded by WP_052677858.1.
- ATP + H+ + L-Serine ⇌ Diphosphate + L-seryl-AMP in the cytosol. (L-seryl)adenylate synthase, encoded by WP_052677778.1.
- Coproporphyrinogen III + 2 H+ + O2 → 2 CO2 + 2 H2O + Protoporphyrinogen IX in the cytosol. Coproporphyrinogen oxidase (O2 required) (EC 1.3.3.3), encoded by hemW.
- 1.5 O2 + Protoporphyrinogen IX → 3 H2O + Protoporphyrin in the cytosol. Protoporphyrinogen oxidase (aerobic) (EC 1.3.3.4), encoded by prmC or DXT68_RS15280.
- Fe2+ + Protoporphyrin → 2 H+ + Protoheme in the cytosol. Ferrochelatase (EC 4.99.1.1), encoded by WP_082069071.1.
- L-Glutamate 1-semialdehyde ⇌ 5-Amino-4-oxopentanoate in the cytosol. Glutamate-1-semialdehyde aminotransferase (EC 5.4.3.8), encoded by DXT68_RS15240.
- 2 5-Amino-4-oxopentanoate → H+ + 2 H2O + Porphobilinogen in the cytosol. Porphobilinogen synthase (EC 4.2.1.24), encoded by hemB.
- H2O + 4 Porphobilinogen → Hydroxymethylbilane + 4 Ammonium in the cytosol. Hydroxymethylbilane synthase (EC 4.3.1.8), encoded by hemC.
- Hydroxymethylbilane → H2O + Uroporphyrinogen III in the cytosol. Uroporphyrinogen-III synthase (EC 4.2.1.75), encoded by DXT68_RS15250.
- 2 S-Adenosyl-L-methionine + Uroporphyrinogen III → 2 S-Adenosyl-L-homocysteine + Dihydrosirohydrochlorin + H+ in the cytosol. Uroporphyrinogen methyltransferase (EC 2.1.1.107), encoded by cobA.
- Dihydrosirohydrochlorin + Nicotinamide adenine dinucleotide → H+ + Nicotinamide adenine dinucleotide - reduced + Sirohydrochlorin in the cytosol. Sirohydrochlorin dehydrogenase (NAD) (EC 1.3.1.76), encoded by cobA.
- Fe2+ + Sirohydrochlorin → 3 H+ + Siroheme in the cytosol. Sirohydrochlorin ferrochelatase (EC 4.99.1.4), encoded by cobA.
- Dihydrosirohydrochlorin + Nicotinamide adenine dinucleotide → H+ + Nicotinamide adenine dinucleotide - reduced + Sirohydrochlorin 2 in the cytosol. SHCHD3, encoded by cobA.
- 4 H+ + Uroporphyrinogen III → 4 CO2 + Coproporphyrinogen III in the cytosol. Uroporphyrinogen decarboxylase (uroporphyrinogen III) (EC 4.1.1.37), encoded by hemE.
- L-Glutamyl-tRNA(Glu) + H+ + Nicotinamide adenine dinucleotide phosphate - reduced → L-Glutamate 1-semialdehyde + Nicotinamide adenine dinucleotide phosphate + TRNA (Glu) in the cytosol. Glutamyl-tRNA reductase (EC 1.2.1.70), encoded by DXT68_RS15295.
- ATP + L-Glutamate + TRNA (Glu) → AMP + L-Glutamyl-tRNA(Glu) + Diphosphate in the cytosol. Glutamyl-tRNA synthetase (EC 6.1.1.24), no gene assigned.
- H2O + Pyridoxamine 5'-phosphate → Phosphate + Pyridoxamine in the cytosol. Hypothetical enyme (EC 3.1.3.74), encoded by DXT68_RS15385.
- ATP + Pyridoxamine → ADP + H+ + Pyridoxamine 5'-phosphate in the cytosol. Pyridoxamine kinase (EC 2.7.1.35), encoded by pdxY.
- O2 + Pyridoxine 5'-phosphate → Hydrogen peroxide + Pyridoxal 5'-phosphate in the cytosol. Pyridoxine 5'-phosphate oxidase (EC 1.4.3.5), encoded by WP_082068969.1.
- H2O + Pyridoxal 5'-phosphate → Phosphate + Pyridoxal in the cytosol. Pyridoxal 5-phosphate phosphatase (EC 3.1.3.74), encoded by DXT68_RS15420 or DXT68_RS15385 or DXT68_RS03085 or pdxY.
- ATP + Pyridoxal → ADP + H+ + Pyridoxal 5'-phosphate in the cytosol. Pyridoxal kinase (EC 2.7.1.35), encoded by pdxY.
- H2O + Pyridoxine 5'-phosphate → Phosphate + Pyridoxine in the cytosol. Pyridoxine 5-phosphate phosphatase (EC 3.1.3.74), encoded by DXT68_RS15420 or DXT68_RS15385 or pdxY.
- ATP + Pyridoxine → ADP + H+ + Pyridoxine 5'-phosphate in the cytosol. Pyridoxine kinase (EC 2.7.1.35), encoded by pdxY.